EMBL GEMs Flavobacterium caeni CGMCC 1 7031: Transport, extracellular
Organism: Flavobacterium caeni CGMCC 1 7031
37 reactions and 13 genes.
The model file names no subsystems; reactions are grouped by the subsystem or pathway that their identifiers have in BiGG, VMH, KEGG or MetaCyc, so a group may be only a fragment of its pathway.

reaction | equation | compartment | EC | gene rule | PMID
Acetaldehyde reversible transport | Acetaldehyde [extracellular space] <-> Acetaldehyde [cytosol] | several | - | none (spontaneous) | -
2 oxoglutarate reversible transport via symport | 2-Oxoglutarate [extracellular space] + H+ [extracellular space] <-> 2-Oxoglutarate [cytosol] + H+ [cytosol] | several | - | WP_091140999.1 | -
L arganine reversible transport via proton symport | L-Arginine [extracellular space] + H+ [extracellular space] -> L-Arginine [cytosol] + H+ [cytosol] | several | - | WP_091141872.1 | -
Aspartate transport via proton symport (2 H) | L-Aspartate [extracellular space] + 2 H+ [extracellular space] -> L-Aspartate [cytosol] + 2 H+ [cytosol] | several | - | WP_091140883.1 | -
Benzoate transport (diffusion) | Benzoate [extracellular space] <-> Benzoate [cytosol] | several | - | none (spontaneous) | -
CO2 transporter via diffusion | CO2 [extracellular space] <-> CO2 [cytosol] | several | - | none (spontaneous) | -
Deoxyadenosine transport in via proton symport | Deoxyadenosine [extracellular space] + H+ [extracellular space] -> Deoxyadenosine [cytosol] + H+ [cytosol] | several | - | WP_091145496.1 | -
Deoxycytidine transport in via proton symport | Deoxycytidine [extracellular space] + H+ [extracellular space] -> Deoxycytidine [cytosol] + H+ [cytosol] | several | - | WP_091145496.1 | -
Deoxyguanosine transport in via proton symport | Deoxyguanosine [extracellular space] + H+ [extracellular space] -> Deoxyguanosine [cytosol] + H+ [cytosol] | several | - | WP_091145496.1 | -
Deoxyinosine transport in via proton symport | Deoxyinosine [extracellular space] + H+ [extracellular space] -> Deoxyinosine [cytosol] + H+ [cytosol] | several | - | WP_091145496.1 | -
D lactate transport via proton symport | H+ [extracellular space] + D-Lactate [extracellular space] <-> H+ [cytosol] + D-Lactate [cytosol] | several | - | - | -
Deoxyuridine transport in via proton symport | Deoxyuridine [extracellular space] + H+ [extracellular space] -> Deoxyuridine [cytosol] + H+ [cytosol] | several | - | WP_091145496.1 | -
Ethanolamine transport via diffusion  extracellular | Ethanolamine [extracellular space] <-> Ethanolamine [cytosol] | several | - | - | -
Fumarate transport via proton symport (2 H) | Fumarate [extracellular space] + 2 H+ [extracellular space] -> Fumarate [cytosol] + 2 H+ [cytosol] | several | - | WP_091140883.1 | -
D-glucose transport in via proton symport | D-Glucose [extracellular space] + H+ [extracellular space] -> D-Glucose [cytosol] + H+ [cytosol] | several | - | WP_091140460.1 | -
Glyceraldehyde facilitated diffusion | D-Glyceraldehyde [extracellular space] <-> D-Glyceraldehyde [cytosol] | several | - | - | -
Guanosine transport in via proton symport | Guanosine [extracellular space] + H+ [extracellular space] -> Guanosine [cytosol] + H+ [cytosol] | several | - | WP_091145496.1 | -
Glutathione transport | Reduced glutathione [extracellular space] -> Reduced glutathione [cytosol] | several | - | - | -
H2O transport via diffusion | H2O [extracellular space] <-> H2O [cytosol] | several | - | WP_091141542.1 (can also be spontaneous) | -
H2St | Hydrogen sulfide [extracellular space] <-> Hydrogen sulfide [cytosol] | several | - | none (spontaneous) | -
Potassium reversible transport  via proton symport | H+ [extracellular space] + Potassium [extracellular space] -> H+ [cytosol] + Potassium [cytosol] | several | - | WP_091144328.1 | -
Lactose transport via proton symport | H+ [extracellular space] + Lactose [extracellular space] <-> H+ [cytosol] + Lactose [cytosol] | several | - | - | -
L lactate reversible transport via proton symport | H+ [extracellular space] + L-Lactate [extracellular space] <-> H+ [cytosol] + L-Lactate [cytosol] | several | - | - | -
Malate transport via proton symport (2 H) | 2 H+ [extracellular space] + L-Malate [extracellular space] -> 2 H+ [cytosol] + L-Malate [cytosol] | several | - | WP_091140883.1 | -
Nicotinic acid transport | Nicotinate [extracellular space] -> Nicotinate [cytosol] | several | - | - | -
Sodium proton antiporter  HNA is 11 | Sodium [cytosol] + H+ [extracellular space] -> H+ [cytosol] + Sodium [extracellular space] | several | - | WP_091144021.1 or WP_091145104.1 | -
Ammonia reversible transport | Ammonium [extracellular space] <-> Ammonium [cytosol] | several | - | WP_091141129.1 (can also be spontaneous) | -
O2 transport  diffusion | O2 [extracellular space] <-> O2 [cytosol] | several | - | none (spontaneous) | -
Phosphate reversible transport via symport | H+ [extracellular space] + Phosphate [extracellular space] <-> H+ [cytosol] + Phosphate [cytosol] | several | - | WP_091145421.1 | -
L proline reversible transport via proton symport | H+ [extracellular space] + L-Proline [extracellular space] <-> H+ [cytosol] + L-Proline [cytosol] | several | - | WP_091140999.1 | -
Putrescine/ornithine antiporter | Ornithine [cytosol] + Putrescine [extracellular space] <-> Putrescine [cytosol] + Ornithine [extracellular space] | several | - | WP_091142304.1 | -
Spermidine transport out via proton antiport | Spermidine [cytosol] + H+ [extracellular space] -> H+ [cytosol] + Spermidine [extracellular space] | several | - | WP_091140637.1 | -
Succinate transport via proton symport (2 H) | 2 H+ [extracellular space] + Succinate [extracellular space] -> 2 H+ [cytosol] + Succinate [cytosol] | several | - | WP_091140883.1 | -
Succinate transport via proton symport | H+ [extracellular space] + Succinate [extracellular space] <-> H+ [cytosol] + Succinate [cytosol] | several | - | WP_091140883.1 | -
Thiamine transport in via proton symport | H+ [extracellular space] + Thiamin [extracellular space] -> H+ [cytosol] + Thiamin [cytosol] | several | - | - | -
Uridine transport in via proton symport | H+ [extracellular space] + Uridine [extracellular space] -> H+ [cytosol] + Uridine [cytosol] | several | - | WP_091145496.1 | -
Xanthosine transport in via proton symport | H+ [extracellular space] + Xanthosine [extracellular space] <-> H+ [cytosol] + Xanthosine [cytosol] | several | - | WP_091145496.1 | -

Genes: WP_091140999.1, WP_091141872.1, WP_091140883.1, WP_091145496.1, WP_091140460.1, WP_091141542.1, WP_091144328.1, WP_091144021.1, WP_091145104.1, WP_091141129.1, WP_091145421.1, WP_091142304.1, WP_091140637.1